AMP biosynthesis via de novo pathway in Saccharophagus degradans 2-40

Class: Purine metabolism. Proteins placed by automatic annotation (unreviewed entries).

Sub-pathway: AMP from IMP
Step 2 of 2: adenylosuccinate lyase (EC 4.3.2.2). Genes: Sde_1675 (Q21K44)
  (2S)-2-[5-amino-1-(5-phospho-beta-D-ribosyl)imidazole-4-carboxamido]succinate = 5-amino-1-(5-phospho-beta-D-ribosyl)imidazole-4-carboxamide + fumarate [RHEA:23920]
  N(6)-(1,2-dicarboxyethyl)-AMP = fumarate + AMP [RHEA:16853]
